Organism: Rhodobacter capsulatus SB 1003, genome GCF_000021865.1 (Alphaproteobacteria); 20 of 21 orthologous groups of one pathway present.

- RpsA, Ribosomal protein S1 (COG0539): RCAP_RS05620 (WP_013066862.1, 559 aa)
- RpsB, Ribosomal protein S2 (COG0052): RCAP_RS09035 (WP_013067545.1, 251 aa)
- RpsC, Ribosomal protein S3 (COG0092): RCAP_RS01570 (WP_013066050.1, 238 aa)
- RpsD, Ribosomal protein S4 or related protein (COG0522): RCAP_RS14720 (WP_013068679.1, 206 aa)
- RpsE, Ribosomal protein S5 (COG0098): RCAP_RS01630 (WP_013066062.1, 186 aa)
- RpsF, Ribosomal protein S6 (COG0360): RCAP_RS09995 (WP_013067734.1, 144 aa)
- RpsG, Ribosomal protein S7 (COG0049): RCAP_RS01520 (WP_013066041.1, 156 aa)
- RpsH, Ribosomal protein S8 (COG0096): RCAP_RS01615 (WP_013066059.1, 132 aa)
- RpsI, Ribosomal protein S9 (COG0103): RCAP_RS04325 (WP_013066608.1, 162 aa)
- RpsJ, Ribosomal protein S10 (COG0051): RCAP_RS01535 (WP_013066043.1, 102 aa)
- RpsK, Ribosomal protein S11 (COG0100): RCAP_RS01665 (WP_013066070.1, 129 aa)
- RpsL, Ribosomal protein S12 (COG0048): RCAP_RS01515 (WP_010399029.1, 123 aa)
- RpsM, Ribosomal protein S13 (COG0099): RCAP_RS01660 (WP_013066069.1, 122 aa)
- RpsN, Ribosomal protein S14 (COG0199): RCAP_RS01610 (WP_013066058.1, 101 aa)
- RpsO, Ribosomal protein S15P/S13E (COG0184): RCAP_RS01445 (WP_013066028.1, 89 aa)
- RpsP, Ribosomal protein S16 (COG0228): RCAP_RS01875 (WP_013066112.1, 116 aa)
- RpsQ, Ribosomal protein S17 (COG0186): RCAP_RS01590 (WP_013066054.1, 77 aa)
- RpsR, Ribosomal protein S18 (COG0238): RCAP_RS09990 (WP_013067733.1, 75 aa)
- RpsS, Ribosomal protein S19 (COG0185): RCAP_RS01560 (WP_013066048.1, 92 aa)
- RpsT, Ribosomal protein S20 (COG0268): RCAP_RS17495 (WP_013069230.1, 88 aa)
Not found in this genome: RpsU (COG0828)

Pathway or system: Ribosome 30S subunit.
